Nucleotide excision repair - Sphingobacterium mizutaii
KEGG pathway smiz03420
Organism: Sphingobacterium mizutaii (Prokaryotes > Bacteria > Bacteroidota > Sphingobacterium)
Genes are placed on KEGG's reference pathway by orthology. The organism may not use every step.
Only part of this genome's gene assignments is listed here.
Class: Genetic Information Processing > Replication and repair

Nucleotide excision repair (NER) is a mechanism to recognize and repair bulky DNA damage caused by compounds, environmental carcinogens, and exposure to UV-light. In humans hereditary defects in the NER pathway are linked to at least three diseases: xeroderma pigmentosum (XP), Cockayne syndrome (CS), and trichothiodystrophy (TTD). The repair of damaged DNA involves at least 30 polypeptides within two different sub-pathways of NER known as transcription-coupled repair (TCR-NER) and global genome repair (GGR-NER). TCR refers to the expedited repair of lesions located in the actively transcribed strand of genes by RNA polymerase II (RNAP II). In GGR-NER the first step of damage recognition involves XPC-hHR23B complex together with XPE complex (in prokaryotes, uvrAB complex). The following steps of GGR-NER and TCR-NER are similar.

Genes
* ligA (4412673_01296): DNA ligase [K01972; EC 6.5.1.2]
* polA (4412673_03909): DNA polymerase I [K02335; EC 2.7.7.7]
* pcrA (4412673_03000): ATP-dependent DNA helicase pcrA [K03657; EC 5.6.2.4]
* uvrA_1 (4412673_00162): excinuclease ABC subunit A [K03701]
* uvrA_2 (4412673_00637): excinuclease ABC subunit A [K03701]
* uvrB (4412673_03409): excinuclease ABC subunit B [K03702]
* uvrC (4412673_00794): excinuclease ABC subunit C [K03703]
* mfd (4412673_03713): Transcription-repair-coupling factor [K03723; EC 5.6.2.4]
